A KEGG organism pathway
Organism: Tympanuchus pallidicinctus (lesser prairie-chicken) (Eukaryotes > Animals > Birds > Galliformes)
Projected from a reference pathway through KEGG orthologs, so not all of it need apply to this organism.

## Reactions
CDP-choline => Phosphatidylcholine. CDP-choline + 1,2-Diacyl-sn-glycerol <=> CMP + Phosphatidylcholine (R01321, EC 2.7.8.2). Catalysed by diacylglycerol cholinephosphotransferase: CHPT1 (128073944); choline/ethanolamine phosphotransferase: CEPT1 (128090227).
CDP-ethanolamine => Phosphatidylethanolamine. CDP-ethanolamine + 1,2-Diacyl-sn-glycerol <=> CMP + Phosphatidylethanolamine (R02057, EC 2.7.8.1). Catalysed by choline/ethanolamine phosphotransferase: CEPT1.
Phosphatidate => 1,2-Diacyl-sn-glycerol. Phosphatidate + H2O <=> 1,2-Diacyl-sn-glycerol + Orthophosphate (R02239, EC 3.1.3.4). Catalysed by phospholipid phosphatase: PLPP3 (128072449), PLPP2 (128073668), PLPP1 (128074603); phosphatidate phosphatase LPIN: LPIN2 (128090805), LPIN1 (128091134); diacylglycerol diphosphate phosphatase / phosphatidate phosphatase: PLPP4 (128077457), PLPP5 (128090011).
1,2-Diacyl-sn-glycerol => Phosphatidate. ATP + 1,2-Diacyl-sn-glycerol <=> ADP + Phosphatidate (R02240, EC 2.7.1.107). Catalysed by diacylglycerol kinase (ATP): DGKI (128073619), DGKA (128074172), DGKK (128075865), DGKG (128082247), DGKD (128082801), DGKE (128083290), DGKZ (128086312), DGKB (128086595), DGKQ (128089739), DGKH (128092085).
sn-Glycerol 3-phosphate <=> Glycerone phosphate. sn-Glycerol 3-phosphate + NAD+ <=> Glycerone phosphate + NADH + H+ (R00842, EC 1.1.1.8). Catalysed by glycerol-3-phosphate dehydrogenase (NAD+): 128076772, GPD1L (128086896), GPD1 (128091850).
Glycerone phosphate => Acylglycerone phosphate. Acyl-CoA + Glycerone phosphate <=> CoA + Acylglycerone phosphate (R01013, EC 2.3.1.42). Catalysed by glyceronephosphate O-acyltransferase: GNPAT (128086439).
1-Acyl-sn-glycerol 3-phosphate => Phosphatidate. Phosphatidate + CoA <=> 1-Acyl-sn-glycerol 3-phosphate + Acyl-CoA (R02241, EC 2.3.1.51). Catalysed by lysophosphatidate acyltransferase: AGPAT2 (128073315), 128083619, 128088797; lysocardiolipin and lysophospholipid acyltransferase: LCLAT1 (128089045); lysophospholipid acyltransferase 1/2: MBOAT2 (128076559), MBOAT1 (128087932); lysophosphatidic acid acyltransferase / lysophosphatidylinositol acyltransferase: AGPAT3 (128076499), AGPAT4 (128080965); lysophosphatidiate acyltransferase: AGPAT5 (128087759).
sn-Glycerol 3-phosphate <=> Glycerone phosphate. sn-Glycerol 3-phosphate + FAD <=> Glycerone phosphate + FADH2 (R00848, EC 1.1.5.3). Catalysed by glycerol-3-phosphate dehydrogenase: GPD2 (128076876).
sn-Glycerol 3-phosphate => 1-Acyl-sn-glycerol 3-phosphate. sn-Glycerol 3-phosphate + Acyl-CoA <=> 1-Acyl-sn-glycerol 3-phosphate + CoA (R00851, EC 2.3.1.15). Catalysed by glycerol-3-phosphate O-acyltransferase 1/2: GPAM (128077556), GPAT2 (128090172); glycerol-3-phosphate O-acyltransferase 3/4: 128080334, 128080526, GPAT4 (128089969).
CDP-glycerol => sn-Glycerol 3-phosphate. CDP-glycerol + H2O <=> CMP + sn-Glycerol 3-phosphate (R00855, EC 3.6.1.16). Catalysed by manganese-dependent ADP-ribose/CDP-alcohol diphosphatase: ADPRM (128083180).
Phosphatidylethanolamine => Ethanolamine phosphate + 1,2-Diacyl-sn-glycerol. Phosphatidylethanolamine + H2O <=> 1,2-Diacyl-sn-glycerol + Ethanolamine phosphate (R02052, EC 3.1.4.62). Catalysed by ceramide phosphoethanolamine synthase / phosphatidylethanolamine phospholipase C: SAMD8 (128077769).
1-Acyl-sn-glycero-3-phosphoethanolamine => Phosphatidylethanolamine. Phosphatidylethanolamine + CoA <=> 1-Acyl-sn-glycero-3-phosphoethanolamine + Acyl-CoA (R04480, EC 2.3.1.23). Catalysed by lysophospholipid acyltransferase 1/2: MBOAT2, MBOAT1.
Monolysocardiolipin => Cardiolipin. Acyl-CoA + Monolysocardiolipin <=> CoA + Cardiolipin (R09037, EC 2.3.1.-). Catalysed by lysocardiolipin and lysophospholipid acyltransferase: LCLAT1.
1-Acylglycerophosphoinositol => 1-Phosphatidyl-D-myo-inositol. Acyl-CoA + 1-Acylglycerophosphoinositol <=> CoA + 1-Phosphatidyl-D-myo-inositol (R09034, EC 2.3.1.-). Catalysed by lysocardiolipin and lysophospholipid acyltransferase: LCLAT1; lysophosphatidic acid acyltransferase / lysophosphatidylinositol acyltransferase: AGPAT3, AGPAT4.
1-Acyl-sn-glycero-3-phosphoserine => Phosphatidylserine. Acyl-CoA + 1-Acyl-sn-glycero-3-phosphoserine <=> CoA + Phosphatidylserine (R09035, EC 2.3.1.-). Catalysed by lysophospholipid acyltransferase 1/2: MBOAT2, MBOAT1.
1-Acyl-sn-glycero-3-phosphoglycerol => Phosphatidylglycerol. Acyl-CoA + 1-Acyl-sn-glycero-3-phosphoglycerol <=> CoA + Phosphatidylglycerol (R09036, EC 2.3.1.-). Catalysed by lysocardiolipin and lysophospholipid acyltransferase: LCLAT1.

## Compounds on the reference map, across all species
Acyl-CoA; L-Serine; Acetaldehyde; sn-Glycerol 3-phosphate; Glycerone phosphate; Choline; Phosphatidylcholine; Ethanolamine; CDP-diacylglycerol; CDP-choline; Phosphatidylglycerol; Ethanolamine phosphate; Phosphatidylethanolamine; Phosphatidate; CDP-glycerol; CDP-ethanolamine; Choline phosphate; sn-Glycerol 1-phosphate; 1,2-Diacyl-sn-glycerol; sn-Glycero-3-phosphocholine; 1-Acyl-sn-glycerol 3-phosphate; 1-Phosphatidyl-D-myo-inositol; N-Methylethanolamine phosphate; sn-Glycero-3-phosphoethanolamine; Phosphatidyl-N-methylethanolamine; Acetylcholine; Phosphatidylserine; Acylglycerone phosphate; 1-Acylglycerophosphoinositol; L-Serine-phosphoethanolamine; Phosphatidylglycerophosphate; 2-Acyl-sn-glycerol 3-phosphate; 1-Acyl-sn-glycero-3-phosphocholine; 2-Acyl-sn-glycero-3-phosphocholine; Phosphatidyl-N-dimethylethanolamine; 1-Acyl-sn-glycero-3-phosphoethanolamine; 3-(O-Geranylgeranyl)-sn-glycerol 1-phosphate; 2,3-Bis-(O-geranylgeranyl)-sn-glycerol 1-phosphate; 2-Acyl-sn-glycero-3-phosphoethanolamine; 2-Acyl-sn-glycero-3-phosphoserine; Aminoacyl-phosphatidylglycerol; Cardiolipin; Triethanolamine; Diethanolamine; Phosphodimethylethanolamine; CDP-2,3-bis-(O-geranylgeranyl)-sn-glycerol; 1-Acyl-sn-glycero-3-phosphoserine; 1-Acyl-sn-glycero-3-phosphoglycerol; Monolysocardiolipin; Diacylglycerylhomoserine; Diacylglyceryl-N,N,N-trimethylhomoserine; 2,3-Bis-(O-geranylgeranyl)-sn-glycero-1-phospho-L-serine; 2,3-Bis-(O-phytanyl)-sn-glycerol 1-phosphate; Heptaprenylglyceryl phosphate; Heptaprenylglycerol; Diacetylheptaprenylglycerol

The pathway described above: Glycerophospholipid metabolism - Tympanuchus pallidicinctus (lesser prairie-chicken)
KEGG pathway tpai00564
Class: Metabolism > Lipid metabolism

## Modules complete in this genome
Phosphatidylcholine (PC) biosynthesis, choline => PC (M00090)
Phosphatidylcholine (PC) biosynthesis, PE => PC (M00091)
Phosphatidylethanolamine (PE) biosynthesis, ethanolamine => PE (M00092)

## Related pathways
Glycolysis / Gluconeogenesis; Glycine, serine and threonine metabolism; Glycerolipid metabolism; Inositol phosphate metabolism; Glycosylphosphatidylinositol (GPI)-anchor biosynthesis; Ether lipid metabolism; Pyruvate metabolism
